A KEGG organism pathway
Organism: Shewanella seohaensis (Prokaryotes > Bacteria > other Gammaproteobacteria > Shewanella)
The steps and any description are KEGG's general ones. This genome's genes are matched to them by orthology.

[Reaction sequence 1 (genes listed for only part of it)]
1) UDP-N-acetyl-alpha-D-glucosamine => UDP-3-O-(3-hydroxytetradecanoyl)-N-acetylglucosamine. Reaction R04567. No gene is listed for this step.
2) UDP-3-O-(3-hydroxytetradecanoyl)-N-acetylglucosamine => UDP-3-O-(3-hydroxytetradecanoyl)-D-glucosamine. UDP-3-O-(3-hydroxytetradecanoyl)-N-acetylglucosamine + H2O <=> UDP-3-O-(3-hydroxytetradecanoyl)-D-glucosamine + Acetate (R04587, EC 3.5.1.108). Catalysed by UDP-3-O-[3-hydroxymyristoyl] N-acetylglucosamine deacetylase: lpxC (N7V09_04465).
3) UDP-3-O-(3-hydroxytetradecanoyl)-D-glucosamine => UDP-2,3-bis(3-hydroxytetradecanoyl)glucosamine. UDP-3-O-(3-hydroxytetradecanoyl)-D-glucosamine + (3R)-3-Hydroxytetradecanoyl-[acyl-carrier protein] <=> UDP-2,3-bis(3-hydroxytetradecanoyl)glucosamine + Acyl-carrier protein (R04550, EC 2.3.1.191). Catalysed by UDP-3-O-[3-hydroxymyristoyl] glucosamine N-acyltransferase: lpxD (N7V09_09240).
4) UDP-2,3-bis(3-hydroxytetradecanoyl)glucosamine => Lipid X. Reaction R04549. No gene is listed for this step.
5) UDP-2,3-bis(3-hydroxytetradecanoyl)glucosamine + Lipid X => Lipid A disaccharide. UDP-2,3-bis(3-hydroxytetradecanoyl)glucosamine + Lipid X <=> UDP + Lipid A disaccharide (R04606, EC 2.4.1.182). Catalysed by lipid-A-disaccharide synthase: lpxB (N7V09_09255).
6) Lipid A disaccharide => 2,3,2'3'-Tetrakis(3-hydroxytetradecanoyl)-D-glucosaminyl-1,6-beta-D-glucosamine 1,4'-bisphosphate. ATP + Lipid A disaccharide <=> ADP + 2,3,2'3'-Tetrakis(3-hydroxytetradecanoyl)-D-glucosaminyl-1,6-beta-D-glucosamine 1,4'-bisphosphate (R04657, EC 2.7.1.130). Catalysed by tetraacyldisaccharide 4'-kinase: lpxK (N7V09_10375).
7) 2,3,2'3'-Tetrakis(3-hydroxytetradecanoyl)-D-glucosaminyl-1,6-beta-D-glucosamine 1,4'-bisphosphate => 3-Deoxy-D-manno-octulosonyl-lipid IV(A). 2,3,2'3'-Tetrakis(3-hydroxytetradecanoyl)-D-glucosaminyl-1,6-beta-D-glucosamine 1,4'-bisphosphate + CMP-3-deoxy-D-manno-octulosonate <=> 3-Deoxy-D-manno-octulosonyl-lipid IV(A) + CMP (R04658, EC 2.4.99.12). Catalysed by 3-deoxy-D-manno-octulosonic-acid transferase: waaA (N7V09_02785).
8) 3-Deoxy-D-manno-octulosonyl-lipid IV(A) => KDO2-lipid IVA. 3-Deoxy-D-manno-octulosonyl-lipid IV(A) + CMP-3-deoxy-D-manno-octulosonate <=> KDO2-lipid IVA + CMP (R05074, EC 2.4.99.13). Catalysed by 3-deoxy-D-manno-octulosonic-acid transferase: waaA.
9) KDO2-lipid IVA => Lauroyl-KDO2-lipid IV(A). Dodecanoyl-[acyl-carrier protein] + KDO2-lipid IVA <=> Lauroyl-KDO2-lipid IV(A) + Acyl-carrier protein (R05146, EC 2.3.1.241). Catalysed by Kdo2-lipid IVA lauroyltransferase/acyltransferase: lpxL (N7V09_19155).
10) Lauroyl-KDO2-lipid IV(A) => KDO2-lipid A. Tetradecanoyl-[acp] + Lauroyl-KDO2-lipid IV(A) <=> KDO2-lipid A + Acyl-carrier protein (R05075, EC 2.3.1.243). Catalysed by lauroyl-Kdo2-lipid IVA myristoyltransferase: lpxM (N7V09_14055).

[Further reactions]
1-Dephospho-KDO2-lipid A => 1-PEtN-KDO2-lipid A. Phosphatidylethanolamine + 1-Dephospho-KDO2-lipid A <=> Diacylglycerol + 1-PEtN-KDO2-lipid A (R12202, EC 2.7.8.43). Catalysed by lipid A ethanolaminephosphotransferase: N7V09_12060.
3-Deoxy-D-manno-octulosonyl-lipid IV(A) => 4-O-Phospho-alpha-Kdo-(2->6)-lipid IVA. 3-Deoxy-D-manno-octulosonyl-lipid IV(A) + ATP <=> 4-O-Phospho-alpha-Kdo-(2->6)-lipid IVA + ADP (R09767, EC 2.7.1.166). Catalysed by 3-deoxy-D-manno-octulosonic acid kinase: N7V09_02790.
(9Z)-Hexadec-9-enoyl-KDO2-lipid IV(A) => Palmitoleoyl-myristoyl-KDO2-lipid A. Tetradecanoyl-[acp] + (9Z)-Hexadec-9-enoyl-KDO2-lipid IV(A) <=> Palmitoleoyl-myristoyl-KDO2-lipid A + Acyl-carrier protein (R12197, EC 2.3.1.243). Catalysed by lauroyl-Kdo2-lipid IVA myristoyltransferase: lpxM.
KDO2-lipid A => KDO2-lipid A 1-(2-aminoethyl diphosphate). Phosphatidylethanolamine + KDO2-lipid A <=> Diacylglycerol + KDO2-lipid A 1-(2-aminoethyl diphosphate) (R11555, EC 2.7.8.43). Catalysed by lipid A ethanolaminephosphotransferase: N7V09_12060.
KDO2-lipid A 1-(2-aminoethyl diphosphate) => KDO2-lipid A 1,4'-bis(2-aminoethyl diphosphate). Phosphatidylethanolamine + KDO2-lipid A 1-(2-aminoethyl diphosphate) <=> Diacylglycerol + KDO2-lipid A 1,4'-bis(2-aminoethyl diphosphate) (R11557, EC 2.7.8.43). Catalysed by lipid A ethanolaminephosphotransferase: N7V09_12060.
D-Arabinose 5-phosphate => 3-Deoxy-D-manno-octulosonate 8-phosphate. 3-Deoxy-D-manno-octulosonate 8-phosphate + Orthophosphate <=> Phosphoenolpyruvate + D-Arabinose 5-phosphate + H2O (R03254, EC 2.5.1.55). Catalysed by 2-dehydro-3-deoxyphosphooctonate aldolase (KDO 8-P synthase): kdsA (N7V09_19505).
3-Deoxy-D-manno-octulosonate 8-phosphate => 3-Deoxy-D-manno-octulosonate. 3-Deoxy-D-manno-octulosonate 8-phosphate + H2O <=> 3-Deoxy-D-manno-octulosonate + Orthophosphate (R03350, EC 3.1.3.45). Catalysed by 3-deoxy-D-manno-octulosonate 8-phosphate phosphatase (KDO 8-P phosphatase): kdsC (N7V09_20060).
3-Deoxy-D-manno-octulosonate => CMP-3-deoxy-D-manno-octulosonate. CTP + 3-Deoxy-D-manno-octulosonate <=> Diphosphate + CMP-3-deoxy-D-manno-octulosonate (R03351, EC 2.7.7.38). Catalysed by 3-deoxy-manno-octulosonate cytidylyltransferase (CMP-KDO synthetase): kdsB (N7V09_13805).
D-glycero-beta-D-manno-Heptose 7-phosphate => D-glycero-beta-D-manno-Heptose 1,7-bisphosphate. ATP + D-glycero-beta-D-manno-Heptose 7-phosphate <=> ADP + D-glycero-beta-D-manno-Heptose 1,7-bisphosphate (R05646, EC 2.7.1.167). Catalysed by D-beta-D-heptose 7-phosphate kinase / D-beta-D-heptose 1-phosphate adenosyltransferase: hldE (N7V09_19150).
D-glycero-beta-D-manno-Heptose 1,7-bisphosphate => D-glycero-beta-D-manno-Heptose 1-phosphate. D-glycero-beta-D-manno-Heptose 1,7-bisphosphate + H2O <=> D-glycero-beta-D-manno-Heptose 1-phosphate + Orthophosphate (R05647, EC 3.1.3.82). Catalysed by D-glycero-D-manno-heptose 1,7-bisphosphate phosphatase: gmhB (N7V09_15460).
D-glycero-beta-D-manno-Heptose 1-phosphate => ADP-D-glycero-beta-D-manno-heptose. ATP + D-glycero-beta-D-manno-Heptose 1-phosphate <=> Diphosphate + ADP-D-glycero-beta-D-manno-heptose (R05644, EC 2.7.7.70). Catalysed by D-beta-D-heptose 7-phosphate kinase / D-beta-D-heptose 1-phosphate adenosyltransferase: hldE.
D-glycero-alpha-D-manno-Heptose 1,7-bisphosphate => D-glycero-alpha-D-manno-Heptose 1-phosphate. D-glycero-alpha-D-manno-Heptose 1,7-bisphosphate + H2O <=> D-glycero-alpha-D-manno-Heptose 1-phosphate + Orthophosphate (R09771, EC 3.1.3.83). Catalysed by D-glycero-D-manno-heptose 1,7-bisphosphate phosphatase: gmhB.
Octadecanoyl-[acyl-carrier protein] + H. pylori KDO2-lipid IVA <=> Stearoyl-KDO2-lipid IVA + Acyl-carrier protein (R12193, EC 2.3.1.-). Catalysed by Kdo2-lipid IVA lauroyltransferase/acyltransferase: lpxL.
D-Arabinose 5-phosphate <=> D-Ribulose 5-phosphate (R01530, EC 5.3.1.13). Catalysed by arabinose-5-phosphate isomerase: N7V09_20055.
3-Deoxy-D-manno-octulosonyl-lipid IV(A) + CMP-3-deoxy-D-manno-octulosonate <=> Di[3-deoxy-D-manno-octulosonyl]-lipid IV(A) + CMP (R06285, EC 2.4.99.13). Catalysed by 3-deoxy-D-manno-octulosonic-acid transferase: waaA.

This pathway is Lipopolysaccharide biosynthesis - Shewanella seohaensis.
KEGG pathway sseh00540
Class: Metabolism > Glycan biosynthesis and metabolism
